# Cellular respiration > oxidative phosphorylation > NADH dehydrogenase complex > non-core modules > beta subcomplex

Organism: Fragaria vesca
Source: MapMan bin assignment (PLAZA 5.0)

Cellular respiration > oxidative phosphorylation > NADH dehydrogenase complex > non-core modules > beta subcomplex > component NDUFB1 (1):
- FvH4_3g00660

Cellular respiration > oxidative phosphorylation > NADH dehydrogenase complex > non-core modules > beta subcomplex > component NDUFB2 (1):
- FvH4_2g37630

Cellular respiration > oxidative phosphorylation > NADH dehydrogenase complex > non-core modules > beta subcomplex > component NDUFB3 (1):
FvH4_5g27520

Cellular respiration > oxidative phosphorylation > NADH dehydrogenase complex > non-core modules > beta subcomplex > component NDUFB4 (1):
- FvH4_4g06270

Cellular respiration > oxidative phosphorylation > NADH dehydrogenase complex > non-core modules > beta subcomplex > component NDUFB7 (1):
FvH4_4g35970

Cellular respiration > oxidative phosphorylation > NADH dehydrogenase complex > non-core modules > beta subcomplex > component NDUFB8 (2):
- FvH4_6g27850
- FvH4_6g09560

Cellular respiration > oxidative phosphorylation > NADH dehydrogenase complex > non-core modules > beta subcomplex > component NDUFB9 (1):
FvH4_2g10430

Cellular respiration > oxidative phosphorylation > NADH dehydrogenase complex > non-core modules > beta subcomplex > component NDUFB10 (1):
FvH4_5g12140

Cellular respiration > oxidative phosphorylation > NADH dehydrogenase complex > non-core modules > beta subcomplex > component NDUFB11 (1):
FvH4_6g22990

Identifier: 2.4.1.4.2
Parent bin: Cellular respiration > oxidative phosphorylation > NADH dehydrogenase complex > non-core modules
Child terms with annotated genes: Cellular respiration > oxidative phosphorylation > NADH dehydrogenase complex > non-core modules > beta subcomplex > component NDUFB1 (1); Cellular respiration > oxidative phosphorylation > NADH dehydrogenase complex > non-core modules > beta subcomplex > component NDUFB2 (1); Cellular respiration > oxidative phosphorylation > NADH dehydrogenase complex > non-core modules > beta subcomplex > component NDUFB3 (1); Cellular respiration > oxidative phosphorylation > NADH dehydrogenase complex > non-core modules > beta subcomplex > component NDUFB4 (1); Cellular respiration > oxidative phosphorylation > NADH dehydrogenase complex > non-core modules > beta subcomplex > component NDUFB7 (1); Cellular respiration > oxidative phosphorylation > NADH dehydrogenase complex > non-core modules > beta subcomplex > component NDUFB8 (2); Cellular respiration > oxidative phosphorylation > NADH dehydrogenase complex > non-core modules > beta subcomplex > component NDUFB9 (1); Cellular respiration > oxidative phosphorylation > NADH dehydrogenase complex > non-core modules > beta subcomplex > component NDUFB10 (1); Cellular respiration > oxidative phosphorylation > NADH dehydrogenase complex > non-core modules > beta subcomplex > component NDUFB11 (1)
